Organism: Mus musculus (translated from human by orthology)

Regulation collected from pathway and interaction resources:
- Foxp3 (Forkhead box protein P3) regulates transcription of [this gene product] [HTRIdb; PMID 20554955]

Target: Dnah2
Identifier: D3Z667